Organism: Herbiconiux ginsengi. Proteins placed by automatic annotation (unreviewed entries).

Sub-pathway: protein N(6)-(lipoyl)lysine from octanoyl-[acyl-carrier-protein]
Step 1 of 2: lipoyl(octanoyl) transferase (EC 2.3.1.181). Genes: lipB (SAMN05216554_1651, A0A1H3N1A7)
  octanoyl-[ACP] + L-lysyl-[protein] = N(6)-octanoyl-L-lysyl-[protein] + holo-[ACP] + H(+) [RHEA:17665]
Step 2 of 2: lipoyl synthase (EC 2.8.1.8). Genes: lipA (SAMN05216554_1652, A0A1H3N1G6)
  [[Fe-S] cluster scaffold protein carrying a second [4Fe-4S](2+) cluster] + N(6)-octanoyl-L-lysyl-[protein] + 2 oxidized [2Fe-2S]-[ferredoxin] + 2 S-adenosyl-L-methionine + 4 H(+) = [[Fe-S] cluster scaffold protein] + N(6)-[(R)-dihydrolipoyl]-L-lysyl-[protein] + 4 Fe(3+) + 2 hydrogen sulfide + 2 5'-deoxyadenosine + 2 L-methionine + 2 reduced [2Fe-2S]-[ferredoxin] [RHEA:16585]

Pathway: protein lipoylation via endogenous pathway (protein modification) in Herbiconiux ginsengi.
